MapMan bin: Solute transport > carrier-mediated transport > anion channel / anion:proton antiporter (CLC)
Species: Trochodendron aralioides
Database: MapMan bin assignment (PLAZA 5.0)
Identifier: 24.2.15
Parent bin: Solute transport > carrier-mediated transport

Genes assigned to this bin (8):
TAR626G1132, TAR381G1272, TAR628G0799, TAR636G1672, TAR629G1205, TAR376G0685, TAR636G3515, TAR629G2485
